One subsystem of EMBL GEMs Aestuariibacter salexigens DSM 15300, a genome-scale metabolic model of Aestuariibacter salexigens DSM 15300: 18 reactions and 16 genes.
The model file names no subsystems; reactions are grouped by the subsystem or pathway that their identifiers have in BiGG, VMH, KEGG or MetaCyc, so a group may be only a fragment of its pathway.

- S-Adenosyl-L-homocysteine + H2O <=> Adenosine + L-Homocysteine in the cytosol. Adenosylhomocysteinase (EC 3.3.1.1), encoded by WP_026375905.1.
- 5-Methyltetrahydrofolate + L-Homocysteine => H+ + L-Methionine + 5,6,7,8-Tetrahydrofolate in the cytosol. Methionine synthase (EC 2.1.1.13), encoded by WP_026375574.1 or WP_026375575.1.
- ATP + H2O + L-Methionine => S-Adenosyl-L-methionine + Phosphate + Diphosphate in the cytosol. Methionine adenosyltransferase (EC 2.5.1.6), encoded by WP_026377428.1.
- Hydrogen peroxide + L-Methionine => H2O + L-Methionine Sulfoxide in the cytosol. Methionine oxidation (spontaneous), spontaneous (no gene).
- L-Methionine Sulfoxide + Reduced thioredoxin => H2O + L-Methionine + Oxidized thioredoxin in the cytosol. L-methionine-S-oxide reductase (EC 1.8.4.14), encoded by WP_026376820.1.
- Hydrogen peroxide + L-Methionine => H2O + L-methionine-R-sulfoxide in the cytosol. Methionine oxidation 2 (spontaneous), spontaneous (no gene).
- L-methionine-R-sulfoxide + Reduced thioredoxin => H2O + L-Methionine + Oxidized thioredoxin in the cytosol. L-methionine-R-sulfoxide reductase (EC 1.8.4.14), encoded by WP_026376820.1 or WP_034474513.1 or (WP_026376323.1 and WP_034474513.1) or (WP_026376432.1 and WP_034474513.1).
- 5-Methyltetrahydrofolate + L-Homocysteine => L-Methionine + 5,6,7,8-Tetrahydrofolate in the cytosol. METS (EC 2.1.1.13), encoded by WP_026375574.1.
- S-Adenosyl-L-homocysteine + H2O => Adenine + S-Ribosyl-L-homocysteine in the cytosol. S-adenosylhomocysteine nucleosidase (EC 3.2.2.9), encoded by WP_026375903.1.
- Acetyl-CoA + L-Homoserine <=> CoA + O Acetyl L homoserine in the cytosol. Homoserine O trans acetylase (EC 2.3.1.31), encoded by WP_026375914.1 or WP_026376139.1 or WP_026377023.1.
- Hydrogen sulfide + O Acetyl L homoserine => Acetate + H+ + L-Homocysteine in the cytosol. O acetylhomoserine  thiol  lyase (EC 2.5.1.49), encoded by WP_026374846.1 or WP_026375914.1 or WP_026375984.1.
- L-Cysteine + O Acetyl L homoserine => Acetate + L-Cystathionine + H+ in the cytosol. Metb1 (EC 2.5.1.48), encoded by WP_026375984.1.
- L-Cystathionine + H2O => 2-Oxobutanoate + L-Cysteine + Ammonium in the cytosol. Cystathionine g lyase (EC 4.4.1.1), encoded by WP_026375914.1 or WP_026375984.1.
- L-Cysteine + O-Succinyl-L-homoserine => L-Cystathionine + H+ + Succinate in the cytosol. O-succinylhomoserine lyase (L-cysteine) (EC 2.5.1.48), encoded by WP_026375914.1 or WP_026375984.1.
- L-Cystathionine + H2O => L-Homocysteine + Ammonium + Pyruvate in the cytosol. Cystathionine b-lyase (EC 4.4.1.8), encoded by WP_026375937.1.
- L-Homoserine + Succinyl-CoA => CoA + O-Succinyl-L-homoserine in the cytosol. Homoserine O-succinyltransferase (EC 2.3.1.46), encoded by WP_026375576.1.
- Hydrogen sulfide + O-Succinyl-L-homoserine => H+ + L-Homocysteine + Succinate in the cytosol. O-succinylhomoserine lyase (H2S) (EC 2.5.1.48), encoded by WP_026375914.1 or WP_026375984.1.
- H2O + O-Succinyl-L-homoserine => 2-Oxobutanoate + H+ + Ammonium + Succinate in the cytosol. O succinylhomoserine lyase  elimination   reversible (EC 4.2.99.9), encoded by WP_026375914.1 or WP_026375984.1.

Subsystem: Methionine Metabolism